Path2Models BMID000000140759: Glycine, serine and threonine metabolism
Organism: Drosophila virilis
36 reactions and 28 genes.
The model assigns no subsystems; reactions are grouped by the KEGG pathway of their KEGG reaction, so a group may be only a fragment of its pathway. Arrows are two-way because the pipeline did not curate directions.

reaction | equation | compartment | EC | gene rule | PMID
MNXR1363_i: L-serine hydro-lyase (adding homocysteine; L-cystathionine-forming) | H2O + L-cystathionine dizwitterion ⇌ homocysteine zwitterion + L-serine | intracellular | 4.2.1.22 | Cbs [Dvir_GJ24676] | -
MNXR949_i: Trimethylaminoacetate:L-homosysteine S-methyltransferase | homocysteine zwitterion + betaine ⇌ N,N-dimethylglycine zwitterion + L-methionine zwitterion | intracellular | 2.1.1.5 | LOC6627939 [Dvir_GJ17677] | -
MNXR5465_i: L-Serine:glyoxylate aminotransferase | L-serine + glyoxylate ⇌ glycine + 3-hydroxypyruvate | intracellular | 2.6.1.45 | Agxt [Dvir_GJ16726] | -
MNXR5056_i: L-Allothreonine acetaldehyde-lyase | glycine + acetaldehyde ⇌ L-allothreonine zwitterion | intracellular | 4.1.2.48, 4.1.2.49, 4.1.2.5 | LOC6630176 [Dvir_GJ23119] | -
MNXR59169_i: sarcosine:electron-transfer flavoprotein oxidoreductase (demethylating) | H2O + Electron-transferring flavoprotein + sarcosine ⇌ a reduced electron-transfer flavoprotein + glycine + formaldehyde | intracellular | 1.5.8.3 | Sardh [Dvir_GJ20980] | -
MNXR4772_i: sarcosine:oxygen oxidoreductase (demethylating) | H2O + sarcosine + dioxygen ⇌ hydrogen peroxide + glycine + formaldehyde | intracellular | 1.5.3.1 | Sardh [Dvir_GJ20980] | -
MNXR2619_i: 5,10-Methylenetetrahydrofolate:glycine hydroxymethyltransferase | (6R)-5,10-methylenetetrahydrofolate + H2O + glycine ⇌ L-serine + (6S)-5,6,7,8-tetrahydrofolate | intracellular | 2.1.2.1 | Shmt [Dvir_GJ14841] or LOC6627780 [Dvir_GJ23941] | -
MNXR4896_i: L-Serine:pyruvate aminotransferase | pyruvate + L-serine ⇌ L-alanine zwitterion + 3-hydroxypyruvate | intracellular | 2.6.1.51 | Agxt [Dvir_GJ16726] | -
MNXR2769_i: D-Glycerate:NAD+ 2-oxidoreductase | H(+) + NADH(2-) + 3-hydroxypyruvate ⇌ D-glycerate + NAD(+) | intracellular | 1.1.1.26, 1.1.1.29, 1.1.1.79, 1.1.1.81 | LOC6629413 [Dvir_GJ23501] | -
MNXR2756_i: ATP:(R)-glycerate 3-phosphotransferase | H(+) + 3-phospho-D-glycerate + ADP ⇌ D-glycerate + ATP | intracellular | 2.7.1.31 | LOC6627523 [Dvir_GJ17291] | -
MNXR3016_i: D-Glycerate:NADP+ 2-oxidoreductase | H(+) + 3-hydroxypyruvate + NADPH ⇌ D-glycerate + NADP(+) | intracellular | 1.1.1.79, 1.1.1.81, 1.1.1.92 | LOC6629413 [Dvir_GJ23501] | -
MNXR947_i: p-Cumic alcohol:NADP+ oxidoreductase | H2O + betaine aldehyde + NADP(+) ⇌ 2 H(+) + betaine + NADPH | intracellular | 1.2.1.8 | Aldh7A1 [Dvir_GJ11906] | -
MNXR946_i: p-cumic alcohol:NAD+ oxidoreductase | H2O + betaine aldehyde + NAD(+) ⇌ 2 H(+) + NADH(2-) + betaine | intracellular | 1.2.1.3, 1.2.1.8 | Aldh7A1 [Dvir_GJ11906] | -
MNXR4184_i: 3-Phospho-D-glycerate:NAD+ 2-oxidoreductase | H(+) + NADH(2-) + 3-phospho-hydroxypyruvate ⇌ 3-phospho-D-glycerate + NAD(+) | intracellular | 1.1.1.95 | LOC6629213 [Dvir_GJ14930] | -
MNXR4195_i: 2-Phospho-D-glycerate 2,3-phosphomutase | 3-phospho-D-glycerate ⇌ 2-phospho-D-glycerate | intracellular | 5.4.2.1, 5.4.2.4 | Pglym87 [Dvir_GJ11087] or Pglym78 [Dvir_GJ14508] | -
MNXR5057_i: L-threonine:NAD+ oxidoreductase | 2 H(+) + NADH(2-) + L-2-amino-3-oxobutanoate ⇌ L-threonine zwitterion + NAD(+) | intracellular | 1.1.1.103 | Tdh [Dvir_GJ11523] | -
MNXR2572_i: dihydrolipoylprotein:NAD+ oxidoreductase | H(+) + NADH(2-) + lipoylprotein ⇌ dihydrolipoylprotein + NAD(+) | intracellular | 1.8.1.4 | LOC6624439 [Dvir_GJ11371] | -
MNXR55550_i: S-aminomethyldihydrolipoylprotein:(6S)-tetrahydrofolate aminomethyltransferase (ammonia-forming) | NH4(+) + dihydrolipoylprotein + (6R)-5,10-methylenetetrahydrofolate ⇌ (6S)-5,6,7,8-tetrahydrofolate + S(8)-aminomethyldihydrolipoylprotein | intracellular | 2.1.2.10 | LOC6627780 [Dvir_GJ23941] or Shmt [Dvir_GJ14841] | -
MNXR55549_i: glycine:lipoylprotein oxidoreductase (decarboxylating and acceptor-aminomethylating) | CO(2) + S(8)-aminomethyldihydrolipoylprotein ⇌ glycine + lipoylprotein | intracellular | 1.4.4.2 | LOC6631201 [Dvir_GJ23552] | -
MNXR5055_i: L-threonine acetaldehyde-lyase (glycine-forming) | glycine + acetaldehyde ⇌ L-threonine zwitterion | intracellular | 4.1.2.48, 4.1.2.5 | LOC6630176 [Dvir_GJ23119] | -
MNXR5058_i: L-threonine ammonia-lyase (2-oxobutanoate-forming) | NH4(+) + 2-oxobutanoate ⇌ L-threonine zwitterion | intracellular | 4.3.1.19 | Srr [Dvir_GJ23636] | -
MNXR2774_i: glycine:oxygen oxidoreductase (deaminating) | H2O + glycine + dioxygen ⇌ NH4(+) + hydrogen peroxide + glyoxylate | intracellular | 1.4.3.19, 1.4.3.3 | Daao2 [Dvir_GJ21247] or LOC6622852 [Dvir_GJ13565] or Agxt [Dvir_GJ16726] | -
MNXR33777_i: Glycine:2-oxoglutarate aminotransferase | 2-oxoglutarate + glycine ⇌ glyoxylate + L-glutamate | intracellular | 2.6.1.4, 2.6.1.44 | LOC6622852 [Dvir_GJ13565] or Agxt [Dvir_GJ16726] or Daao2 [Dvir_GJ21247] | -
MNXR32268_i: 3-Phosphoserine:2-oxoglutarate aminotransferase | 2-oxoglutarate + O-phospho-L-serine ⇌ 3-phospho-hydroxypyruvate + L-glutamate | intracellular | 2.6.1.52 | LOC6634962 [Dvir_GJ14513] | -
MNXR14580_i: Glycine:ferricytochrome-c oxidoreductase (deaminating) | H2O + 2 ferricytochrome c + glycine ⇌ 2 H(+) + NH4(+) + 2 ferrocytochrome c + glyoxylate | intracellular | 1.4.2.1 | LOC6622852 [Dvir_GJ13565] or Agxt [Dvir_GJ16726] or Daao2 [Dvir_GJ21247] | -
MNXR1358_i: L-cystathionine cysteine-lyase (deaminating; 2-oxobutanoate-forming) | H2O + L-cystathionine dizwitterion ⇌ NH4(+) + 2-oxobutanoate + L-cysteine zwitterion | intracellular | 4.4.1.1 | LOC6636636 [Dvir_GJ15425] | -
MNXR35532_i: L-serine hydro-lyase (adding hydrogen sulfide, L-cysteine-forming) | H2O + L-cysteine zwitterion ⇌ H(+) + L-serine + hydrogen sulfide | intracellular | 4.2.1.22, 4.4.1.1 | Cbs [Dvir_GJ24676] | -
MNXR4486_i: O-phospho-L-serine phosphohydrolase | H2O + O-phospho-L-serine ⇌ L-serine + phosphate | intracellular | 3.1.3.2, 3.1.3.26, 3.1.3.3, 3.1.3.8 | aay [Dvir_GJ13344] | -
MNXR4812_i: L-serine ammonia-lyase | NH4(+) + pyruvate ⇌ L-serine | intracellular | 4.2.1.13, 4.3.1.15, 4.3.1.17, 4.3.1.19 | Srr [Dvir_GJ23636] | -
MNXR314_i: aminoacetone:oxygen oxidoreductase(deaminating) | NH4(+) + hydrogen peroxide + methylglyoxal ⇌ ammonioacetone + H2O + dioxygen | intracellular | 1.4.3.21, 1.4.3.4 | shps [Dvir_GJ24210] | -
MNXR2743_i: Acetyl-CoA:glycine C-acetyltransferase | H(+) + CoA + L-2-amino-3-oxobutanoate ⇌ acetyl-CoA(4-) + glycine | intracellular | 2.3.1.29, 2.3.1.37 | Gcat [Dvir_GJ11251] | -
MNXR628_i: succinyl-CoA:glycine C-succinyltransferase (decarboxylating) | H(+) + glycine + succinyl-CoA(5-) ⇌ CoA + CO(2) + 5-aminolevulinate | intracellular | 2.3.1.37 | Alas [Dvir_GJ19743] | -
MNXR2795_i: S-Adenosyl-L-methionine:glycine N-methyltransferase | H(+) + S-adenosyl-L-homocysteine + sarcosine ⇌ S-adenosyl-L-methionine + glycine | intracellular | 2.1.1.156, 2.1.1.162, 2.1.1.20 | Gnmt [Dvir_GJ23182] | -
MNXR1151_i: R08557 | H(+) + NADH(2-) + betaine aldehyde ⇌ NAD(+) + choline | intracellular | 1.1.1.-, 1.1.1.1, 1.1.99.1 | Gld [Dvir_GJ10243] or LOC6633759 [Dvir_GJ16802] | -
MNXR56289_i: choline:acceptor 1-oxidoreductase | choline + an oxidized electron acceptor ⇌ AH2 + betaine aldehyde | intracellular | 1.1.99.1 | Gld [Dvir_GJ10243] or LOC6633759 [Dvir_GJ16802] | -
MNXR18214_i: R08558 | H(+) + betaine aldehyde + NADPH ⇌ NADP(+) + choline | intracellular | 1.1.1.-, 1.1.1.1 | Gld [Dvir_GJ10243] or LOC6633759 [Dvir_GJ16802] | -